Pathway: Retrograde endocannabinoid signaling - Myotis brandtii (Brandt's bat)
KEGG pathway myb04723
Organism: Myotis brandtii (Brandt's bat) (Eukaryotes > Animals > Mammals > Chiroptera)
The steps and any description are KEGG's general ones. This genome's genes are matched to them by orthology.
Class: Organismal Systems > Nervous system

Endogenous cannabinoids (endocannabinoids) serve as retrograde messengers at synapses in various regions of the brain. The family of endocannabinoids includes at least five derivatives of arachidonic acid; the two best characterized are arachydonoyl ethanolamide (anandamide, AEA) and 2-arachydonoil glycerol (2AG). They are released from postsynaptic neurons upon postsynaptic depolarization and/or receptor activation. The released endocannabinoids then activate the CB1 receptors (CB1R) at presynaptic terminals and suppress the release of inhibitory transmitter GABA (depolarization-induced suppression of inhibition, DSI) or excitatory transmitter glutamate (depolarization-induced suppression of excitation, DSE) by inhibiting Ca2+ channels. Besides the well-known expression of the CB1R in the plasma membrane, this receptor is also present in mitochondrial membranes, where it reduces the mitochondrial respiration and contributes to DSI. Whereas DSI and DSE result in short-term synaptic plasticity, endocannabinoids also mediate long-term synaptic changes (eCB-LTD). Persistent activation of CB1 receptors over a period of minutes triggers eCB-LTD by a RIM1alpha-dependent mechanism.

Interactions and regulation (reference wiring, genes placed by orthology):
- Key: -> activation, -| inhibition, => induced expression, =| repressed expression, --- binding, -+- dissociation, ..> indirect effect, -/- lost interaction, ... state change.
- L-Glutamate -> GRIA1 group (GRIA1, GRIA2, GRIA3, GRIA4)
- D-myo-Inositol 1,4,5-trisphosphate -> ITPR1/ITPR2/ITPR3
- Calcium cation -> PRKCA/PRKCB/PRKCG
- GNAQ -> PLCB3 group (PLCB3, PLCB1, PLCB4, PLCB2)
- PLCB3 group -> Diacylglycerol
- Diacylglycerol -> PRKCA/PRKCB/PRKCG
- 2-Arachidonoylglycerol -> CNR1
- CNR1 -> GNAI3 group (GNAI3, GNAI2, GNAI1, GNAO1, GNB1, GNB2, GNB3, GNB4, GNB5, GNG2, GNG4, GNG5, GNG7, GNG11, GNG12, GNG13, GNGT2, 102252218 [GNB4], 102258952 [GNG5], 102263275 [GNG5], 102250013 [GNG10], 102263426 [GNG11], 102240295 [GNG12])
- GNAI3 group -> KCNJ3 group (KCNJ3, KCNJ6, KCNJ9, KCNJ5); MAPK1 group (MAPK1, MAPK3, MAPK8, MAPK9, MAPK10, MAPK14, MAPK12, MAPK11, MAPK13)
- GNAI3 group -| CACNA1A/CACNA1B; ADCY1 group (ADCY1, ADCY2, ADCY3, ADCY4, ADCY5, ADCY6, ADCY7, ADCY8, ADCY9)
- Anandamide -> CNR1
- ADCY1 group -> 3',5'-Cyclic AMP
- 3',5'-Cyclic AMP -> PRKACB/PRKACA
- 2-Arachidonoylglycerol is linked to CNR1 (relation type not given)
- CNR1 is linked to GNAI3 group (relation type not given)
- GNAI3 group is linked to ADCY1 group (relation type not given)
- ADCY1 group is linked to 3',5'-Cyclic AMP (relation type not given)
- 3',5'-Cyclic AMP is linked to PRKACB/PRKACA (relation type not given)
- PRKACB/PRKACA -| ND1 group (ND1, ND2, ND3, ND4, ND4L, ND5, ND6, NDUFV1, NDUFV2, NDUFV3, NDUFA1, NDUFA2, NDUFA3, COXFA4, COXFA4L2, NDUFA5, NDUFA6, NDUFA7, NDUFA8, NDUFA9, NDUFA10, NDUFAB1, NDUFA11, NDUFA12, NDUFA13, NDUFB1, NDUFB2, NDUFB3, NDUFB4, NDUFB5, NDUFB6, NDUFB7, NDUFB8, NDUFB9, NDUFB10, NDUFB11, NDUFS1, NDUFS2, NDUFS3, NDUFS4, NDUFS5, NDUFS6, NDUFS7, NDUFS8, NDUFC1, NDUFC2, 102260520 [NDUFA1], 102245681 [NDUFA3], 102253695 [NDUFA4], 102243450 [NDUFB4])
- Anandamide is linked to CNR1 (relation type not given)

Genes:
- MGLL (102252196): monoglyceride lipase [K01054; EC 3.1.1.23]
- PRKCA (102260557): protein kinase C alpha [K02677; EC 2.7.11.13]
- ND1 (20964692): NADH dehydrogenase subunit 1 [K03878; EC 7.1.1.2]
- ND2 (20964693): NADH dehydrogenase subunit 2 [K03879; EC 7.1.1.2]
- ND3 (20964699): NADH dehydrogenase subunit 3 [K03880; EC 7.1.1.2]
- ND4 (20964701): NADH dehydrogenase subunit 4 [K03881; EC 7.1.1.2]
- ND4L (20964700): NADH dehydrogenase subunit 4L [K03882; EC 7.1.1.2]
- ND5 (20964702): NADH dehydrogenase subunit 5 [K03883; EC 7.1.1.2]
- ND6 (20964703): NADH dehydrogenase subunit 6 [K03884; EC 7.1.1.2]
- NDUFS1 (102251040): NADH:ubiquinone oxidoreductase core subunit S1 [K03934; EC 7.1.1.2]
- NDUFS2 (102262139): NADH:ubiquinone oxidoreductase core subunit S2 [K03935; EC 7.1.1.2]
- NDUFS3 (102262598): NADH:ubiquinone oxidoreductase core subunit S3 [K03936; EC 7.1.1.2]
- NDUFS4 (102243749): NADH:ubiquinone oxidoreductase subunit S4 [K03937]
- NDUFS5 (102249038): NADH:ubiquinone oxidoreductase subunit S5 [K03938]
- NDUFS6 (102263660): NADH:ubiquinone oxidoreductase subunit S6 [K03939]
- NDUFS7 (102240432): NADH:ubiquinone oxidoreductase core subunit S7 [K03940; EC 7.1.1.2]
- NDUFS8 (102256678): NADH:ubiquinone oxidoreductase core subunit S8 [K03941; EC 7.1.1.2]
- NDUFV1 (102246622): NADH:ubiquinone oxidoreductase core subunit V1 [K03942; EC 7.1.1.2]
- NDUFV2 (102260201): NADH:ubiquinone oxidoreductase core subunit V2 [K03943; EC 7.1.1.2]
- NDUFV3 (102256583): NADH:ubiquinone oxidoreductase subunit V3 [K03944]
- NDUFA1 (102251359): NADH:ubiquinone oxidoreductase subunit A1 [K03945]
- 102260520: NADH dehydrogenase [ubiquinone] 1 alpha subcomplex subunit 1 [K03945]
- NDUFA2 (102247135): NADH:ubiquinone oxidoreductase subunit A2 [K03946]
- 102245681: NADH dehydrogenase [ubiquinone] 1 alpha subcomplex subunit 3 [K03947]
- NDUFA3 (106723654): NADH:ubiquinone oxidoreductase subunit A3 [K03947]
- COXFA4 (102242476): NDUFA4, mitochondrial complex associated [K03948]
- COXFA4L2 (102252735): NDUFA4, mitochondrial complex associated like 2 [K03948]
- 102253695: cytochrome c oxidase subunit NDUFA4 [K03948]
- NDUFA5 (102250395): NADH:ubiquinone oxidoreductase subunit A5 [K03949]
- NDUFA6 (106725124): NADH:ubiquinone oxidoreductase subunit A6 [K03950]
- NDUFA7 (102258543): NADH:ubiquinone oxidoreductase subunit A7 [K03951]
- NDUFA8 (102261034): NADH:ubiquinone oxidoreductase subunit A8 [K03952]
- NDUFA9 (102256722): NADH:ubiquinone oxidoreductase subunit A9 [K03953]
- NDUFA10 (102245859): NADH:ubiquinone oxidoreductase subunit A10 [K03954]
- NDUFAB1 (102262457): NADH:ubiquinone oxidoreductase subunit AB1 [K03955]
- NDUFA11 (102248319): NADH:ubiquinone oxidoreductase subunit A11 [K03956]
- NDUFB1 (102256003): NADH:ubiquinone oxidoreductase subunit B1 [K03957]
- NDUFB2 (102260343): NADH:ubiquinone oxidoreductase subunit B2 [K03958]
- NDUFB3 (102245439): NADH:ubiquinone oxidoreductase subunit B3 [K03959]
- 102243450: NADH dehydrogenase [ubiquinone] 1 beta subcomplex subunit 4 [K03960]
- NDUFB4 (102250344): NADH:ubiquinone oxidoreductase subunit B4 [K03960]
- NDUFB5 (102262870): NADH:ubiquinone oxidoreductase subunit B5 [K03961]
- NDUFB6 (102242316): NADH:ubiquinone oxidoreductase subunit B6 [K03962]
- NDUFB7 (102260101): NADH:ubiquinone oxidoreductase subunit B7 [K03963]
- NDUFB8 (102258518): NADH:ubiquinone oxidoreductase subunit B8 [K03964]
- NDUFB9 (102242906): NADH:ubiquinone oxidoreductase subunit B9 [K03965]
- NDUFB10 (102262382): NADH:ubiquinone oxidoreductase subunit B10 [K03966]
- NDUFC1 (102247113): NADH:ubiquinone oxidoreductase subunit C1 [K03967]
- NDUFC2 (102252992): NADH:ubiquinone oxidoreductase subunit C2 [K03968]
- CNR1 (102248871): cannabinoid receptor 1 [K04277]
- CACNA1A (102257882): calcium voltage-gated channel subunit alpha1 A [K04344]
- PRKACB (102244919): protein kinase cAMP-activated catalytic subunit beta [K04345; EC 2.7.11.11]
- PRKACA (102252927): protein kinase cAMP-activated catalytic subunit alpha [K04345; EC 2.7.11.11]
- 102240295: guanine nucleotide-binding protein G(I)/G(S)/G(O) subunit gamma-7 [K04347]
- GNG12 (102242875): G protein subunit gamma 12 [K04347]
- MAPK1 (102245641): mitogen-activated protein kinase 1 [K04371; EC 2.7.11.24]
- MAPK3 (102255250): mitogen-activated protein kinase 3 [K04371; EC 2.7.11.24]
- MAPK8 (102246292): mitogen-activated protein kinase 8 [K04440; EC 2.7.11.24]
- MAPK9 (102259984): mitogen-activated protein kinase 9 [K04440; EC 2.7.11.24]
- MAPK10 (102263026): mitogen-activated protein kinase 10 [K04440; EC 2.7.11.24]
- MAPK14 (102248097): mitogen-activated protein kinase 14 [K04441; EC 2.7.11.24]
- MAPK12 (102254628): mitogen-activated protein kinase 12 [K04441; EC 2.7.11.24]
- MAPK11 (102254920): mitogen-activated protein kinase 11 [K04441; EC 2.7.11.24]
- MAPK13 (106723559): mitogen-activated protein kinase 13 [K04441; EC 2.7.11.24]
- GNAO1 (102263380): G protein subunit alpha o1 [K04534]
- GNB1 (102257321): G protein subunit beta 1 [K04536]
- GNB2 (102257762): G protein subunit beta 2 [K04537]
- 102252218: guanine nucleotide-binding protein subunit beta-4-like [K04538]
- GNB4 (102263696): G protein subunit beta 4 [K04538]
- GNB5 (102242731): G protein subunit beta 5 [K04539]
- GNG4 (102259768): G protein subunit gamma 4 [K04541]
- GNG5 (102250530): G protein subunit gamma 5 [K04542]
- 102258952: guanine nucleotide-binding protein G(I)/G(S)/G(O) subunit gamma-5 [K04542]
- 102263275: guanine nucleotide-binding protein G(I)/G(S)/G(O) subunit gamma-5 [K04542]
- GNG7 (102238618): G protein subunit gamma 7 [K04543]
- 102250013: guanine nucleotide-binding protein G(I)/G(S)/G(O) subunit gamma-10 [K04545]
- GNG11 (102254808): guanine nucleotide-binding protein G(I)/G(S)/G(O) subunit gamma-11 [K04546]
- 102263426: guanine nucleotide-binding protein G(I)/G(S)/G(O) subunit gamma-11 [K04546]
- GNG13 (102257413): G protein subunit gamma 13 [K04547]
- GNGT2 (102252604): G protein subunit gamma transducin 2 [K04549]
- GNAI3 (102239557): G protein subunit alpha i3 [K04630]
- GNAI2 (102249318): G protein subunit alpha i2 [K04630]
- GNAI1 (102256872): G protein subunit alpha i1 [K04630]
- GNAQ (102247263): G protein subunit alpha q [K04634]
- CACNA1B (102245786): calcium voltage-gated channel subunit alpha1 B [K04849]
- CACNA1C (102240225): calcium voltage-gated channel subunit alpha1 C [K04850]
- CACNA1D (102259218): calcium voltage-gated channel subunit alpha1 D [K04851]
- CACNA1F (102260789): calcium voltage-gated channel subunit alpha1 F [K04853]
- CACNA1S (102243265): calcium voltage-gated channel subunit alpha1 S [K04857]
- ITPR1 (102262150): inositol 1,4,5-trisphosphate receptor type 1 [K04958]
- ITPR2 (102256216): inositol 1,4,5-trisphosphate receptor type 2 [K04959]
- ITPR3 (102241889): inositol 1,4,5-trisphosphate receptor type 3 [K04960]
- KCNJ3 (102239038): potassium inwardly-rectifying channel subfamily J member 3 [K04997]
- KCNJ5 (102257785): potassium inwardly-rectifying channel subfamily J member 5 [K04999]
- KCNJ6 (102239566): potassium voltage-gated channel subfamily J member 6 [K05000]
- KCNJ9 (102248776): potassium inwardly-rectifying channel subfamily J member 9 [K05002]
- GABRA2 (102248968): gamma-aminobutyric acid type A receptor alpha2 subunit [K05175]
- GABRA4 (102250050): gamma-aminobutyric acid type A receptor alpha4 subunit [K05175]
- GABRA5 (102250245): gamma-aminobutyric acid type A receptor alpha5 subunit [K05175]
- GABRA6 (102258831): gamma-aminobutyric acid type A receptor alpha6 subunit [K05175]
- GABRA1 (102259128): gamma-aminobutyric acid type A receptor alpha1 subunit [K05175]
- GABRA3 (102261689): gamma-aminobutyric acid type A receptor alpha3 subunit [K05175]
- GABRB1 (102251049): gamma-aminobutyric acid type A receptor beta1 subunit [K05181]
- GABRB3 (102251333): gamma-aminobutyric acid type A receptor beta3 subunit [K05181]
- GABRB2 (102257937): gamma-aminobutyric acid type A receptor beta2 subunit [K05181]
- GABRD (102239099): gamma-aminobutyric acid type A receptor delta subunit [K05184]
- GABRE (102248010): gamma-aminobutyric acid type A receptor epsilon subunit [K05185]
- GABRG1 (102248669): gamma-aminobutyric acid type A receptor gamma1 subunit [K05186]
- GABRG3 (102251628): gamma-aminobutyric acid type A receptor gamma3 subunit [K05186]
- GABRG2 (102260014): gamma-aminobutyric acid type A receptor gamma2 subunit [K05186]
- GABRP (102261627): gamma-aminobutyric acid type A receptor pi subunit [K05189]
- GABRR1 (102251167): gamma-aminobutyric acid type A receptor rho1 subunit [K05190]
- GABRQ (102261206): gamma-aminobutyric acid type A receptor theta subunit [K05192]
- GRIA1 (102242763): glutamate ionotropic receptor AMPA type subunit 1 [K05197]
- GRIA2 (102247019): glutamate ionotropic receptor AMPA type subunit 2 [K05198]
- GRIA3 (102245142): glutamate ionotropic receptor AMPA type subunit 3 [K05199]
- GRIA4 (102254773): glutamate ionotropic receptor AMPA type subunit 4 [K05200]
- PLCB3 (102238655): phospholipase C beta 3 [K05858; EC 3.1.4.11]
- PLCB1 (102240650): phospholipase C beta 1 [K05858; EC 3.1.4.11]
- PLCB4 (102241255): phospholipase C beta 4 [K05858; EC 3.1.4.11]
- PLCB2 (102254054): phospholipase C beta 2 [K05858; EC 3.1.4.11]
- GNB3 (102262102): G protein subunit beta 3 [K07825]
- GNG2 (102253997): G protein subunit gamma 2 [K07826]
- ADCY1 (102257679): adenylate cyclase 1 [K08041; EC 4.6.1.1]
- ADCY2 (102260356): adenylate cyclase 2 [K08042; EC 4.6.1.1]
- ADCY3 (102261014): adenylate cyclase 3 [K08043; EC 4.6.1.1]
- ADCY4 (102247996): adenylate cyclase 4 [K08044; EC 4.6.1.1]
- ADCY5 (102257731): adenylate cyclase 5 [K08045; EC 4.6.1.1]
- ADCY6 (102248773): adenylate cyclase 6 [K08046; EC 4.6.1.1]
- ADCY7 (102253549): adenylate cyclase 7 [K08047; EC 4.6.1.1]
- ADCY8 (102249345): adenylate cyclase 8 [K08048; EC 4.6.1.1]
- ADCY9 (102248953): adenylate cyclase 9 [K08049; EC 4.6.1.1]
- NDUFB11 (102262600): NADH:ubiquinone oxidoreductase subunit B11 [K11351]
- NDUFA12 (102244003): NADH:ubiquinone oxidoreductase subunit A12 [K11352]
- NDUFA13 (102248846): NADH:ubiquinone oxidoreductase subunit A13 [K11353]
- PTGS2 (102259598): prostaglandin-endoperoxide synthase 2 [K11987; EC 1.14.99.1]
- SLC17A7 (102240489): solute carrier family 17 member 7 [K12302]
- SLC17A8 (102240999): solute carrier family 17 member 8 [K12302]
- SLC17A6 (102251226): solute carrier family 17 member 6 [K12302]
- ABHD6 (102256495): abhydrolase domain containing 6 [K13700; EC 3.1.1.23]
- DAGLB (102242698): diacylglycerol lipase beta [K13806; EC 3.1.1.116]
- DAGLA (102261002): diacylglycerol lipase alpha [K13806; EC 3.1.1.116]
- NAPEPLD (102251197): N-acyl phosphatidylethanolamine phospholipase D [K13985; EC 3.1.4.54]
- SLC32A1 (102244823): solute carrier family 32 member 1 [K15015]
- RIMS1 (102263240): regulating synaptic membrane exocytosis 1 [K15291]
- PRKCB (102243136): protein kinase C beta [K19662; EC 2.7.11.13]
- PRKCG (102249897): protein kinase C gamma [K19663; EC 2.7.11.13]
